Organism: Chlamydomonas reinhardtii
Source: MapMan bin assignment (PLAZA 5.0)

Transducer (1):
- CHLRE_01g040450v5 (uncharacterized protein)

B-type ARR response activator (1):
CHLRE_05g243000v5

MapMan bin: Phytohormone action > cytokinin > perception and signal transduction
Identifier: 11.4.2
Parent bin: Phytohormone action > cytokinin
Child terms with annotated genes: Phytohormone action > cytokinin > perception and signal transduction > signal transducer (AHP) (1); Phytohormone action > cytokinin > perception and signal transduction > B-type ARR response activator (1)
